One subsystem of EMBL GEMs Pseudoclavibacter soli DSM 23366, a genome-scale metabolic model of Pseudoclavibacter soli DSM 23366: 4 reactions and 1 gene.
The model file names no subsystems; reactions are grouped by the subsystem or pathway that their identifiers have in BiGG, VMH, KEGG or MetaCyc, so a group may be only a fragment of its pathway.

1. Fatty acid oxidation (n-C16:0)
   ATP + 8 CoA + 7 FAD + 7 H2O + Hexadecanoate (n-C16:0) + 7 NAD+ -> 8 Acetyl-CoA + AMP + 7 FADH2 + 7 H+ + 7 NADH + Diphosphate  (cytosol)

2. Fatty acid oxidation (octadecanoate)
   ATP + 9 CoA + 8 FAD + 8 H2O + 8 NAD+ + Octadecanoate (n-C18:0) -> 9 Acetyl-CoA + AMP + 8 FADH2 + 8 H+ + 8 NADH + Diphosphate  (cytosol)

3. Fatty acid synthase  n C120, EC 2.3.1.85
   Decanoate (n-C10:0) + 3 H+ + Malonyl-CoA + 2 NADPH -> CO2 + CoA + Dodecanoate (n-C12:0) + H2O + 2 NADP+  (cytosol)

4. Fatty acid synthase  n C140, EC 2.3.1.85
   Dodecanoate (n-C12:0) + 3 H+ + Malonyl-CoA + 2 NADPH -> CO2 + CoA + H2O + 2 NADP+ + Tetradecanoate (n-C14:0)  (cytosol)
   Genes: WP_028245499.1

Subsystem: Fatty Acid Metabolism